Phosphatidylethanolamine biosynthesis in Caballeronia novacaledonica

Class: Phospholipid metabolism. Proteins placed by automatic annotation (unreviewed entries).

Sub-pathway: phosphatidylethanolamine from CDP-diacylglycerol
Step 2 of 2: phosphatidylserine decarboxylase (EC 4.1.1.65). Genes: psd (NOV72_04069, A0A2U3I9S8)
  a 1,2-diacyl-sn-glycero-3-phospho-L-serine + H(+) = a 1,2-diacyl-sn-glycero-3-phosphoethanolamine + CO2 [RHEA:20828]
